EMBL GEMs Gracilibacillus halophilus YIM C55 5: Membrane Lipid Metabolism
Organism: Gracilibacillus halophilus YIM C55 5
22 reactions and 10 genes.
The model file names no subsystems; reactions are grouped by the subsystem or pathway that their identifiers have in BiGG, VMH, KEGG or MetaCyc, so a group may be only a fragment of its pathway.

1. Acetyl-CoA C-acetyltransferase (ACACT1r), EC 2.3.1.9
   2 Acetyl-CoA <-> Acetoacetyl-CoA + CoA  (cytosol)

2. Acetyl-CoA C-acyltransferase (octanoyl-CoA) (r) (ACACT4r), EC 2.3.1.9
   Acetyl-CoA + Octanoyl-CoA (n-C8:0CoA) <-> 3-Oxodecanoyl-CoA + CoA  (cytosol)

3. Acetyl-CoA carboxylase (ACCOAC), EC 6.4.1.2
   Acetyl-CoA + ATP + Bicarbonate -> ADP + H+ + Malonyl-CoA + Phosphate  (cytosol)
   Genes: WP_003466104.1 and WP_003466375.1 and WP_003466377.1 and WP_003468036.1 and WP_003468038.1

4. Malonyl-CoA-ACP transacylase (MCOATA), EC 2.3.1.86
   Acyl carrier protein + Malonyl-CoA <-> CoA + Malonyl-[acyl-carrier protein]  (cytosol)

5. Beta-ketoacyl-ACP synthase (KAS14), EC 2.3.1.86
   Acetyl-ACP + H+ + Malonyl-[acyl-carrier protein] -> Acyl carrier protein + Acetoacetyl-ACP + CO2  (cytosol)
   Genes: WP_003463457.1 or WP_003466884.1

6. Acetyl-CoA ACP transacylase (ACOATA), EC 2.3.1.86
   Acyl carrier protein + Acetyl-CoA <-> Acetyl-ACP + CoA  (cytosol)
   Genes: WP_003463457.1 or WP_003466884.1 or (WP_003462992.1 and WP_003463457.1)

7. Beta-ketoacyl-ACP synthase (2) (KAS15), EC 2.3.1.180
   Acetyl-CoA + H+ + Malonyl-[acyl-carrier protein] -> Acetoacetyl-ACP + CO2 + CoA  (cytosol)
   Genes: WP_003463457.1 or WP_003466884.1

8. 3-hydroxy-myristoyl-ACP synthesis (KAS16)
   Dodecanoyl-ACP (n-C12:0ACP) + 2 H+ + Malonyl-[acyl-carrier protein] + NADPH -> (R)-3-Hydroxytetradecanoyl-[acyl-carrier protein] + Acyl carrier protein + CO2 + NADP+  (cytosol)
   Genes: WP_003466884.1 and WP_003472283.1

9. Malonyl-ACP decarboxylase (MACPD), EC 4.1.1.87
   H+ + Malonyl-[acyl-carrier protein] -> Acetyl-ACP + CO2  (cytosol)
   Genes: WP_003463457.1 or WP_003466884.1

10. Acyl-CoA dehydrogenase (butanoyl-CoA) (ACOAD1f), EC 1.3.99.3
   Butanoyl-CoA + FAD <-> Crotonoyl-CoA + FADH2  (cytosol)

11. 3-hydroxyacyl-CoA dehydratase (3-hydroxybutanoyl-CoA) (ECOAH1), EC 4.2.1.55
   (S)-3-Hydroxybutanoyl-CoA <-> Crotonoyl-CoA + H2O  (cytosol)

12. 3-cis-2-trans-enoyl-CoA isomerase (CTECOAI6), EC 5.3.3.8
   Tetradecenoyl-CoA (n-C14:1CoA) <-> Trans-Tetradec-2-enoyl-CoA  (cytosol)
   Genes: WP_003464430.1

13. 3-cis-2-trans-enoyl-CoA isomerase (CTECOAI7), EC 5.3.3.8
   Hexadecenoyl-CoA (n-C16:1CoA) <-> Trans-Hexadec-2-enoyl-CoA  (cytosol)
   Genes: WP_003464430.1

14. 3-hydroxyacyl-CoA dehydrogenase (acetoacetyl-CoA) (HACD1i), EC 1.1.1.35
   (S)-3-Hydroxybutanoyl-CoA + NAD+ -> Acetoacetyl-CoA + H+ + NADH  (cytosol)
   Genes: WP_003464430.1

15. 3-hydroxyacyl-CoA dehydrogenase (3-oxooctanoyl-CoA) (HACD3), EC 1.1.1.35
   3-Oxooctanoyl-CoA + H+ + NADH <-> (S)-3-Hydroxyoctanoyl-CoA + NAD+  (cytosol)

16. 3-hydroxyacyl-CoA dehydrogenase (3-oxooctanoyl-CoA) (HACD3i), EC 1.1.1.35
   (S)-3-Hydroxyoctanoyl-CoA + NAD+ -> 3-Oxooctanoyl-CoA + H+ + NADH  (cytosol)
   Genes: WP_003464430.1

17. 3-hydroxyacyl-CoA dehydrogenase (3-oxododecanoyl-CoA) (HACD5), EC 1.1.1.35
   3-Oxododecanoyl-CoA + H+ + NADH <-> (S)-3-Hydroxydodecanoyl-CoA + NAD+  (cytosol)

18. 3-hydroxyacyl-CoA dehydrogenase (3-oxododecanoyl-CoA) (HACD5i), EC 1.1.1.35
   (S)-3-Hydroxydodecanoyl-CoA + NAD+ -> 3-Oxododecanoyl-CoA + H+ + NADH  (cytosol)
   Genes: WP_003464430.1

19. 3-hydroxyacyl-CoA dehydrogenase (3-oxohexadecanoyl-CoA) (HACD7), EC 1.1.1.35
   3-Oxohexadecanoyl-CoA + H+ + NADH <-> (S)-3-Hydroxyhexadecanoyl-CoA + NAD+  (cytosol)

20. 3-hydroxyacyl-CoA dehydrogenase (3-oxohexadecanoyl-CoA) (HACD7i), EC 1.1.1.35
   (S)-3-Hydroxyhexadecanoyl-CoA + NAD+ -> 3-Oxohexadecanoyl-CoA + H+ + NADH  (cytosol)
   Genes: WP_003464430.1

21. 3-hydroxyacyl-CoA dehydrogenase (3-oxooctadecanoyl-CoA), peroxisomal (HACD8), EC 1.1.1.35
   3-Oxooctadecanoyl-CoA + H+ + NADH <-> (S)-3-Hydroxyoctadecanoyl-CoA + NAD+  (cytosol)

22. 3-hydroxyacyl-CoA dehydrogenase (3-oxooctadecanoyl-CoA) (HACD8i), EC 1.1.1.35
   (S)-3-Hydroxyoctadecanoyl-CoA + NAD+ -> 3-Oxooctadecanoyl-CoA + H+ + NADH  (cytosol)
   Genes: WP_003464430.1